Organism: Halothiobacillus diazotrophicus. Proteins placed by automatic annotation (unreviewed entries).

Member: S-methyl-5'-thioinosine phosphorylase (EC 2.4.2.44). Genes: A9404_03950 (A0A191ZFL2)
  S-methyl-5'-thioinosine + phosphate = 5-(methylsulfanyl)-alpha-D-ribose 1-phosphate + hypoxanthine [RHEA:30643]

Pathway: purine nucleoside salvage (purine metabolism) in Halothiobacillus diazotrophicus.
